Organism: Stackebrandtia albiflava. Proteins placed by automatic annotation (unreviewed entries).

Sub-pathway: L-proline from L-glutamate 5-semialdehyde
Step 1 of 1: pyrroline-5-carboxylate reductase (EC 1.5.1.2). Genes: proC (LX16_3737, A0A562V516)
  L-proline + NAD(+) = (S)-1-pyrroline-5-carboxylate + NADH + 2 H(+) [RHEA:14105]
  L-proline + NADP(+) = (S)-1-pyrroline-5-carboxylate + NADPH + 2 H(+) [RHEA:14109]

Not placed at a step:
Other members. Genes: LX16_3738 (A0A562V4Z9)

Pathway: L-proline biosynthesis (amino-acid biosynthesis) in Stackebrandtia albiflava.
